Target: Cdc23
Organism: Rattus norvegicus (translated from human by orthology)
Identifier: A0A8I6ANL9

Regulation collected from pathway and interaction resources:
- A0A8I6AE10 activates Cdc23 [CancerCellMap, HINT, HPRD, NetPath, Wang; PMID 10500174, 26083744, 26496610, 27120157, 27259151, 27509861, 27522463, 31455778, 32307883, 33789095, 33961781, 35271311, 37735619, 10318877]
- A6I2H8 activates Cdc23 [HINT, HuRI, IntAct, Wang; PMID 26083744, 26496610, 27120157, 27259151, 27509861, 27522463, 31455778, 32307883, 33789095, 33961781, 35271311, 37735619, 32296183]
- Anapc5 activates Cdc23 [CancerCellMap, HINT, NetPath, Wang; PMID 10500174, 26083744, 26496610, 27120157, 27259151, 27509861, 27522463, 31455778, 32307883, 33789095, 33961781, 35271311, 37735619]
- Anapc1 activates Cdc23 [CancerCellMap, HINT, NetPath, Wang; PMID 10500174, 26083744, 26496610, 27120157, 27259151, 27509861, 27522463, 31455778, 32307883, 33789095, 35271311, 37735619]
- Cdk1 (Cyclin-dependent kinase 1) activates Cdc23 [ACSN, HPRD, NetworKIN, PhosphoSite, SIGNOR, Wang, iPTMnet, phosphoELM; PMID 12124778, 15279786, 15917306, 17303408, 17660363, 18590585, 19652693, 7575488, 14657031, 17570479]
- Fbxo5 inhibits Cdc23 [ACSN, HINT; PMID 15279786, 17303408, 17660363, 18590585, 7575488, 16921029, 23708001, 33961781, 35271311]
- Cdc20 (Cell division cycle protein 20 homolog) activates Cdc23 [HINT, Wang; PMID 26496610, 27120157, 27509861, 27522463, 31455778, 32307883, 35271311]
- A0A8I6AX32 activates Cdc23 [CancerCellMap, HINT, NetPath, SPIKE, Wang; PMID 10500174, 16648845, 20360068, 26496610, 35271311, 17145710]
- Cdc14a inhibits Cdc23 [ACSN, Wang; PMID 15279786, 17303408, 17660363, 18590585, 20144767, 7575488]
- Fzr1 activates Cdc23 [CancerCellMap, HINT, NetPath, Wang; PMID 10500174, 26083744, 27259151, 33961781, 35271311, 37735619]
- Plk1 activates Cdc23 [ACSN, HPRD, PhosphoNetworks, PhosphoSite, Wang, iPTMnet, phosphoELM; PMID 18931676, 19270156, 19622404, 19686080, 14657031]
- A6IJG7 activates Cdc23 [CancerCellMap, HINT, NetPath, Wang; PMID 10500174, 26083744, 26496610, 35271311]
- Anapc10 activates Cdc23 [CancerCellMap, HINT, HPRD, NetPath, Wang; PMID 10500174, 26496610, 35271311, 10318877]
- Anapc2 activates Cdc23 [CancerCellMap, HINT, NetPath, Wang; PMID 10500174, 26083744, 26496610, 35271311]
- A6J196 activates Cdc23 [HINT, NetPath, Wang; PMID 26496610, 35271311, 10500174]
- LOC103692897 activates Cdc23 [HINT, Wang; PMID 26496610, 33961781, 35271311]
- Ccnb1 activates Cdc23 [HINT, Wang; PMID 20080579, 22193957]
- Signalling regulators without a cited paper, each activates Cdc23: A0A023IKC9, A0A8I5Y0U5, A0A8I5ZNE7, A0A8I5ZZN6, A0A8I6A8J5, A0A8I6ADL0, A6IDU4, A6JUD4, A6JWF9, A6K5A1, A6KDZ6, A6KLT8, Adrm1, Cdc14b, Chp1, Chp2, Ide, LOC120102456, Pomp, Ppp3ca, Ppp3cb, Ppp3cc, Ppp3r1, Psma1, Psma2, Psma3, Psma4, Psma5, Psma7, Psmb1, Psmb2, Psmb3, Psmb4, Psmb5, Psmb6, Psmb6l1, Psmb7, Psmb8, Psmc1, Psmc3, Psmc4, Psmc5, Psmd10, Psmd11, Psmd12, Psmd13, Psmd2, Psmd4, Psmd6, Psmd7, Psmd8, Psme1, Psme2, Psme3, Psme4, Psmf1, Rad23b, Slc10a2, Ube3a, Ube3c, Ubqln1, Ubxn1, Uchl5 [Wang]
- Signalling regulators without a cited paper, each inhibits Cdc23: A6JFS7, A6KF36, Bub3, Ccne1, Cdk2, Mad2l2 [Wang]
- Binding partners, no direction known: A0A8I6AM82 [HPRD, SPIKE; PMID 16189514]; A6I352 [HuRI, IntAct; PMID 25416956, 32296183]; A6K0B5 [HuRI, IntAct; PMID 25416956, 32296183]; Bub1b [HINT, Wang; PMID 26496610, 32707033, 33961781, 35271311]; Cdc23 [CancerCellMap, HINT, NetPath; PMID 10500174, 26083744, 27120157, 27259151, 27509861, 27522463, 31455778, 32307883, 33789095, 37735619]; Gorasp2 [HuRI, IntAct; PMID 25416956, 32296183]; Optn [HINT, IntAct; PMID 25910212, 21516116, 25416956]; Rbpms [HPRD, IntAct, SPIKE; PMID 16189514, 25416956, 16713569]; Tsc22d4 [HPRD, HuRI, IntAct, SPIKE; PMID 16189514, 32296183, 16713569]; Ube2s [HINT, Wang; PMID 23708001, 25306918, 25306923]